L-tryptophan biosynthesis in Diacronema lutheri

Class: Amino-acid biosynthesis. Proteins placed by automatic annotation (unreviewed entries).

Sub-pathway: L-tryptophan from chorismate
Step 4 of 5: indole-3-glycerol-phosphate synthase (EC 4.1.1.48). Genes: KFE25_008954 (A0A8J5XRS8)
  1-(2-carboxyphenylamino)-1-deoxy-D-ribulose 5-phosphate + H(+) = (1S,2R)-1-C-(indol-3-yl)glycerol 3-phosphate + CO2 + H2O [RHEA:23476]
Step 4 of 5: indole-3-glycerol-phosphate synthase (EC 4.1.1.48); phosphoribosylanthranilate isomerase (EC 5.3.1.24). Genes: KFE25_014109 (A0A8J6C3E9)
  1-(2-carboxyphenylamino)-1-deoxy-D-ribulose 5-phosphate + H(+) = (1S,2R)-1-C-(indol-3-yl)glycerol 3-phosphate + CO2 + H2O [RHEA:23476]
  N-(5-phospho-beta-D-ribosyl)anthranilate = 1-(2-carboxyphenylamino)-1-deoxy-D-ribulose 5-phosphate [RHEA:21540]
Step 5 of 5: tryptophan synthase (EC 4.2.1.20). Genes: KFE25_006196 (A0A8J5XVG6)
  (1S,2R)-1-C-(indol-3-yl)glycerol 3-phosphate + L-serine = D-glyceraldehyde 3-phosphate + L-tryptophan + H2O [RHEA:10532]
